Coenzyme F420 biosynthesis in Streptomyces broussonetiae

Class: Cofactor biosynthesis. Proteins placed by automatic annotation (unreviewed entries).

Member: 2-phospho-L-lactate transferase (EC 2.7.8.28). Genes: fbiA (GQF42_18830, A0A6I6N4W3)
  enolpyruvoyl-2-diphospho-5'-guanosine + 7,8-didemethyl-8-hydroxy-5-deazariboflavin = dehydro coenzyme F420-0 + GMP + H(+) [RHEA:27510]
Member: phosphoenolpyruvate guanylyltransferase (EC 2.7.7.105). Genes: cofC (GQF42_30560, A0A6I6NAT5)
  phosphoenolpyruvate + GTP + H(+) = enolpyruvoyl-2-diphospho-5'-guanosine + diphosphate [RHEA:30519]
Member: coenzyme F420-0:L-glutamate ligase (EC 6.3.2.31); coenzyme F420-1:gamma-L-glutamate ligase (EC 6.3.2.34); dehydro coenzyme F420 reductase (EC 1.3.8.17). Genes: fbiB (GQF42_18835, A0A6I6N3W1)
  oxidized coenzyme F420-0 + GTP + L-glutamate = oxidized coenzyme F420-1 + GDP + phosphate + H(+) [RHEA:30555]
  oxidized coenzyme F420-1 + GTP + L-glutamate = oxidized coenzyme F420-2 + GDP + phosphate + H(+) [RHEA:30523]
  oxidized coenzyme F420-0 + FMN + H(+) = dehydro coenzyme F420-0 + FMNH2 [RHEA:60360]
